Pectin degradation in Azorhizobium caulinodans ORS 571

Class: Glycan metabolism. Proteins placed by automatic annotation (unreviewed entries).

Sub-pathway: 2-dehydro-3-deoxy-D-gluconate from pectin
Step 4 of 5: 5-dehydro-4-deoxy-D-glucuronate isomerase (EC 5.3.1.17). Genes: kduI (AZC_3335, A8IHX7)
  5-dehydro-4-deoxy-D-glucuronate = 3-deoxy-D-glycero-2,5-hexodiulosonate [RHEA:23896]
